MapMan bin: RNA processing > RNA modification > mRNA methylation > adenosine N6-methylation > adenosine N6-methyltransferase complex > component MTB
Species: Triticum dicoccoides
Database: MapMan bin assignment (PLAZA 5.0)
Identifier: 16.5.8.1.1.2
Parent bin: RNA processing > RNA modification > mRNA methylation > adenosine N6-methylation > adenosine N6-methyltransferase complex

Genes assigned to this bin (2):
- LOC119291778 (N6-adenosine-methyltransferase non-catalytic subunit MTB-like)
- LOC119287645 (N6-adenosine-methyltransferase non-catalytic subunit MTB-like)
